A KEGG organism pathway
Organism: Streptococcus lutetiensis (Prokaryotes > Bacteria > Bacilli > Streptococcus)
The steps and any description are KEGG's general ones. This genome's genes are matched to them by orthology.

## Reaction sequence 1
(1) D-Galactose <=> alpha-D-Galactose (R10619, EC 5.1.3.3). Catalysed by aldose 1-epimerase: KE3_0090.
(2) alpha-D-Galactose => alpha-D-Galactose 1-phosphate. ATP + alpha-D-Galactose <=> ADP + alpha-D-Galactose 1-phosphate (R01092, EC 2.7.1.6). Catalysed by galactokinase: KE3_0153.
(3) alpha-D-Galactose 1-phosphate + UDP-glucose <=> UDP-alpha-D-galactose + D-Glucose 1-phosphate. UDP-glucose + alpha-D-Galactose 1-phosphate <=> D-Glucose 1-phosphate + UDP-alpha-D-galactose (R00955, EC 2.7.7.12). Catalysed by UDPglucose--hexose-1-phosphate uridylyltransferase: KE3_0154.
(4) UDP-alpha-D-galactose <=> UDP-glucose. UDP-glucose <=> UDP-alpha-D-galactose (R00291, EC 5.1.3.2). Catalysed by UDP-glucose 4-epimerase: KE3_0155.

## Further reactions
* UDP-alpha-D-galactose <=> UDP-alpha-D-galactofuranose (R00505, EC 5.4.99.9). Catalysed by UDP-galactopyranose mutase: KE3_0787.
* D-Tagatose 6-phosphate <=> D-Tagatose 1,6-bisphosphate. D-Tagatose 6-phosphate + ATP <=> D-Tagatose 1,6-bisphosphate + ADP (R03236, EC 2.7.1.11, 2.7.1.144). Catalysed by 6-phosphofructokinase 1: KE3_0819; tagatose 6-phosphate kinase: KE3_0129.
* D-Tagatose 1,6-bisphosphate <=> Glycerone phosphate + D-Glyceraldehyde 3-phosphate (R01069, EC 4.1.2.40). Catalysed by tagatose 1,6-diphosphate aldolase: KE3_0130.
* D-Tagatose 6-phosphate <=> D-Tagatose 1,6-bisphosphate. CTP + D-Tagatose 6-phosphate <=> CDP + D-Tagatose 1,6-bisphosphate (R03237, EC 2.7.1.11). Catalysed by 6-phosphofructokinase 1: KE3_0819.
* D-Tagatose 6-phosphate <=> D-Tagatose 1,6-bisphosphate. UTP + D-Tagatose 6-phosphate <=> UDP + D-Tagatose 1,6-bisphosphate (R03238, EC 2.7.1.11). Catalysed by 6-phosphofructokinase 1: KE3_0819.
* D-Tagatose 6-phosphate <=> D-Tagatose 1,6-bisphosphate. ITP + D-Tagatose 6-phosphate <=> IDP + D-Tagatose 1,6-bisphosphate (R03239, EC 2.7.1.11). Catalysed by 6-phosphofructokinase 1: KE3_0819.
* alpha-D-Glucose <=> alpha-D-Glucose 6-phosphate. ATP + alpha-D-Glucose <=> ADP + alpha-D-Glucose 6-phosphate (R01786, EC 2.7.1.2). Catalysed by glucokinase: KE3_0547.
* Lactose => Lactose 6'-phosphate. Protein N(pi)-phospho-L-histidine + Lactose <=> Protein histidine + Lactose 6'-phosphate (R04393, EC 2.7.1.207). Catalysed by lactose PTS system EIIA component: KE3_0138; lactose PTS system EIICB component: KE3_0139.
* Lactose 6'-phosphate => D-Galactose 6-phosphate. Lactose 6'-phosphate + H2O <=> beta-D-Glucose + D-Galactose 6-phosphate (R03256, EC 3.2.1.85). Catalysed by 6-phospho-beta-galactosidase: KE3_0136, KE3_0140.
* D-Galactose 6-phosphate <=> D-Tagatose 6-phosphate (R03240, EC 5.3.1.26). Catalysed by galactose-6-phosphate isomerase: KE3_0127, KE3_0128.
* alpha-D-Galactosyl-(1->3)-1D-myo-inositol <=> D-Galactose + myo-Inositol. alpha-D-Galactosyl-(1->3)-1D-myo-inositol + H2O <=> myo-Inositol + D-Galactose (R01194, EC 3.2.1.22). Catalysed by alpha-galactosidase: KE3_0146.
* Raffinose => Sucrose. Raffinose + H2O <=> D-Galactose + Sucrose (R01103, EC 3.2.1.22). Catalysed by alpha-galactosidase: KE3_0146.
* Sucrose => D-Glucose + D-Fructose. Sucrose + H2O <=> D-Fructose + D-Glucose (R00801, EC 3.2.1.26). Catalysed by beta-fructofuranosidase: KE3_0110, KE3_1670, KE3_1745.
* Raffinose => Melibiose. Raffinose + H2O <=> Melibiose + D-Fructose (R02410, EC 3.2.1.26). Catalysed by beta-fructofuranosidase: KE3_0110, KE3_1670, KE3_1745.
* Melibiose => D-Galactose + D-Glucose. Melibiose + H2O <=> D-Galactose + D-Glucose (R01101, EC 3.2.1.22). Catalysed by alpha-galactosidase: KE3_0146.
* Stachyose => D-Galactose + Raffinose. Stachyose + H2O <=> Raffinose + D-Galactose (R03634, EC 3.2.1.22). Catalysed by alpha-galactosidase: KE3_0146.
* Stachyose => D-Gal alpha 1->6D-Gal alpha 1->6D-Glucose. Stachyose + H2O <=> D-Gal alpha 1->6D-Gal alpha 1->6D-Glucose + D-Fructose (R03635, EC 3.2.1.26). Catalysed by beta-fructofuranosidase: KE3_0110, KE3_1670, KE3_1745.
* D-Gal alpha 1->6D-Gal alpha 1->6D-Glucose => Melibiose + D-Galactose. D-Gal alpha 1->6D-Gal alpha 1->6D-Glucose + H2O <=> D-Galactose + Melibiose (R05549, EC 3.2.1.22). Catalysed by alpha-galactosidase: KE3_0146.
* D-Glucose 1-phosphate <=> UDP-glucose. UTP + D-Glucose 1-phosphate <=> Diphosphate + UDP-glucose (R00289, EC 2.7.7.9). Catalysed by UTP--glucose-1-phosphate uridylyltransferase: KE3_1896.
* D-Glucose 1-phosphate <=> alpha-D-Glucose 6-phosphate (R00959, EC 5.4.2.2). Catalysed by phosphoglucomutase: KE3_1045.
* 3-beta-D-Galactosyl-sn-glycerol <=> Glycerol + D-Galactose. 3-beta-D-Galactosyl-sn-glycerol + H2O <=> D-Galactose + Glycerol (R01104, EC 3.2.1.22). Catalysed by alpha-galactosidase: KE3_0146.
* Epimelibiose <=> D-Mannose + D-Galactose. Epimelibiose + H2O <=> D-Mannose + D-Galactose (R01329, EC 3.2.1.22). Catalysed by alpha-galactosidase: KE3_0146.
* Melibiitol <=> D-Sorbitol + D-Galactose. Melibiitol + H2O <=> D-Sorbitol + D-Galactose (R02926, EC 3.2.1.22). Catalysed by alpha-galactosidase: KE3_0146.

The pathway described above: Galactose metabolism - Streptococcus lutetiensis
KEGG pathway slu00052
Class: Metabolism > Carbohydrate metabolism

## Modules complete in this genome
* Galactose degradation, Leloir pathway, galactose => alpha-D-glucose-1P (M00632)
* UDP-Gal biosynthesis, Gal => UDP-Gal (M00554)
* UDP-Galf biosynthesis, UDP-Glc => UDP-Galf (M01004)
